Protein biosynthesis > ribosome biogenesis > rRNA biosynthesis > post-transcriptional rRNA modification > methylation > C/D small nucleolar ribonucleoprotein (snoRNP) rRNA methylation complex > snoRNP scaffold component Nop56
Ceratophyllum demersum, MapMan bin assignment (PLAZA 5.0)

Identifier: 17.1.1.2.1.5.2
Parent bin: Protein biosynthesis > ribosome biogenesis > rRNA biosynthesis > post-transcriptional rRNA modification > methylation > C/D small nucleolar ribonucleoprotein (snoRNP) rRNA methylation complex

Genes assigned to this bin (2):
- CDE04G1039
- CDE07G1172
